A KEGG organism pathway
Organism: Thioclava litoralis (Prokaryotes > Bacteria > Alphaproteobacteria > Thioclava)
Projected from a reference pathway through KEGG orthologs, so not all of it need apply to this organism.
Only part of this genome's gene assignments is listed here.

[Reaction sequence 1 (genes listed for only part of it)]
(1) Acetyl-[acyl-carrier protein] + Malonyl-[acyl-carrier protein] => Acetoacetyl-[acp]. Acetyl-[acyl-carrier protein] + Malonyl-[acyl-carrier protein] <=> Acetoacetyl-[acp] + CO2 + Acyl-carrier protein (R04355, EC 2.3.1.179, 2.3.1.41). Catalysed by 3-oxoacyl-[acyl-carrier-protein] synthase I: fabB (RPE78_09425); 3-oxoacyl-[acyl-carrier-protein] synthase II: fabF (RPE78_13625).
(2) Acetoacetyl-[acp] <=> (3R)-3-Hydroxybutanoyl-[acyl-carrier protein]. (3R)-3-Hydroxybutanoyl-[acyl-carrier protein] + NADP+ <=> Acetoacetyl-[acp] + NADPH + H+ (R04533, EC 1.1.1.100). Catalysed by 3-oxoacyl-[acyl-carrier protein] reductase: RPE78_10535, RPE78_15305.
(3) (3R)-3-Hydroxybutanoyl-[acyl-carrier protein] <=> But-2-enoyl-[acyl-carrier protein]. (3R)-3-Hydroxybutanoyl-[acyl-carrier protein] <=> But-2-enoyl-[acyl-carrier protein] + H2O (R04428, EC 4.2.1.59). Catalysed by 3-hydroxyacyl-[acyl-carrier protein] dehydratase / trans-2-decenoyl-[acyl-carrier protein] isomerase: fabA (RPE78_09420); 3-hydroxyacyl-[acyl-carrier-protein] dehydratase: fabZ (RPE78_13135).
(4) But-2-enoyl-[acyl-carrier protein] <=> Butyryl-[acp]. Reaction R04429 or R04430.
(5) Butyryl-[acp] + Malonyl-[acyl-carrier protein] => 3-Oxohexanoyl-[acp]. Butyryl-[acp] + Malonyl-[acyl-carrier protein] <=> 3-Oxohexanoyl-[acp] + CO2 + Acyl-carrier protein (R04952, EC 2.3.1.179, 2.3.1.41). Catalysed by 3-oxoacyl-[acyl-carrier-protein] synthase I: fabB; 3-oxoacyl-[acyl-carrier-protein] synthase II: fabF.
(6) 3-Oxohexanoyl-[acp] <=> (3R)-3-Hydroxyhexanoyl-[acyl-carrier protein]. (3R)-3-Hydroxyhexanoyl-[acyl-carrier protein] + NADP+ <=> 3-Oxohexanoyl-[acp] + NADPH + H+ (R04953, EC 1.1.1.100). Catalysed by 3-oxoacyl-[acyl-carrier protein] reductase: RPE78_10535, RPE78_15305.
(7) (3R)-3-Hydroxyhexanoyl-[acyl-carrier protein] <=> trans-Hex-2-enoyl-[acp]. (3R)-3-Hydroxyhexanoyl-[acyl-carrier protein] <=> trans-Hex-2-enoyl-[acp] + H2O (R04954, EC 4.2.1.59). Catalysed by 3-hydroxyacyl-[acyl-carrier protein] dehydratase / trans-2-decenoyl-[acyl-carrier protein] isomerase: fabA; 3-hydroxyacyl-[acyl-carrier-protein] dehydratase: fabZ.
(8) trans-Hex-2-enoyl-[acp] <=> Hexanoyl-[acp]. Reaction R04955 or R04956.
(9) Hexanoyl-[acp] + Malonyl-[acyl-carrier protein] => 3-Oxooctanoyl-[acp]. Hexanoyl-[acp] + Malonyl-[acyl-carrier protein] <=> 3-Oxooctanoyl-[acp] + CO2 + Acyl-carrier protein (R04957, EC 2.3.1.179, 2.3.1.41). Catalysed by 3-oxoacyl-[acyl-carrier-protein] synthase I: fabB; 3-oxoacyl-[acyl-carrier-protein] synthase II: fabF.
(10) 3-Oxooctanoyl-[acp] <=> (3R)-3-Hydroxyoctanoyl-[acyl-carrier protein]. (3R)-3-Hydroxyoctanoyl-[acyl-carrier protein] + NADP+ <=> 3-Oxooctanoyl-[acp] + NADPH + H+ (R04536, EC 1.1.1.100). Catalysed by 3-oxoacyl-[acyl-carrier protein] reductase: RPE78_10535, RPE78_15305.
(11) (3R)-3-Hydroxyoctanoyl-[acyl-carrier protein] <=> trans-Oct-2-enoyl-[acp]. (3R)-3-Hydroxyoctanoyl-[acyl-carrier protein] <=> trans-Oct-2-enoyl-[acp] + H2O (R04537, EC 4.2.1.59). Catalysed by 3-hydroxyacyl-[acyl-carrier protein] dehydratase / trans-2-decenoyl-[acyl-carrier protein] isomerase: fabA; 3-hydroxyacyl-[acyl-carrier-protein] dehydratase: fabZ.
(12) trans-Oct-2-enoyl-[acp] <=> Octanoyl-[acp]. Reaction R04958 or R04959.
(13) Octanoyl-[acp] + Malonyl-[acyl-carrier protein] => 3-Oxodecanoyl-[acp]. Octanoyl-[acp] + Malonyl-[acyl-carrier protein] <=> 3-Oxodecanoyl-[acp] + CO2 + Acyl-carrier protein (R04960, EC 2.3.1.179, 2.3.1.41). Catalysed by 3-oxoacyl-[acyl-carrier-protein] synthase I: fabB; 3-oxoacyl-[acyl-carrier-protein] synthase II: fabF.
(14) 3-Oxodecanoyl-[acp] <=> (3R)-3-Hydroxydecanoyl-[acyl-carrier protein]. (3R)-3-Hydroxydecanoyl-[acyl-carrier protein] + NADP+ <=> 3-Oxodecanoyl-[acp] + NADPH (R04534, EC 1.1.1.100). Catalysed by 3-oxoacyl-[acyl-carrier protein] reductase: RPE78_10535, RPE78_15305.
(15) (3R)-3-Hydroxydecanoyl-[acyl-carrier protein] <=> trans-Dec-2-enoyl-[acp]. (3R)-3-Hydroxydecanoyl-[acyl-carrier protein] <=> trans-Dec-2-enoyl-[acp] + H2O (R04535, EC 4.2.1.59). Catalysed by 3-hydroxyacyl-[acyl-carrier protein] dehydratase / trans-2-decenoyl-[acyl-carrier protein] isomerase: fabA; 3-hydroxyacyl-[acyl-carrier-protein] dehydratase: fabZ.
(16) trans-Dec-2-enoyl-[acp] <=> Decanoyl-[acp]. Reaction R04961 or R04962.
(17) Decanoyl-[acp] + Malonyl-[acyl-carrier protein] => 3-Oxododecanoyl-[acp]. Decanoyl-[acp] + Malonyl-[acyl-carrier protein] <=> 3-Oxododecanoyl-[acp] + CO2 + Acyl-carrier protein (R04963, EC 2.3.1.179, 2.3.1.41). Catalysed by 3-oxoacyl-[acyl-carrier-protein] synthase I: fabB; 3-oxoacyl-[acyl-carrier-protein] synthase II: fabF.
(18) 3-Oxododecanoyl-[acp] <=> (3R)-3-Hydroxydodecanoyl-[acyl-carrier protein]. (3R)-3-Hydroxydodecanoyl-[acyl-carrier protein] + NADP+ <=> 3-Oxododecanoyl-[acp] + NADPH + H+ (R04964, EC 1.1.1.100). Catalysed by 3-oxoacyl-[acyl-carrier protein] reductase: RPE78_10535, RPE78_15305.
(19) (3R)-3-Hydroxydodecanoyl-[acyl-carrier protein] <=> trans-Dodec-2-enoyl-[acp]. (3R)-3-Hydroxydodecanoyl-[acyl-carrier protein] <=> trans-Dodec-2-enoyl-[acp] + H2O (R04965, EC 4.2.1.59). Catalysed by 3-hydroxyacyl-[acyl-carrier protein] dehydratase / trans-2-decenoyl-[acyl-carrier protein] isomerase: fabA; 3-hydroxyacyl-[acyl-carrier-protein] dehydratase: fabZ.
(20) trans-Dodec-2-enoyl-[acp] <=> Dodecanoyl-[acyl-carrier protein]. Reaction R04724 or R04725.
(21) Dodecanoyl-[acyl-carrier protein] + Malonyl-[acyl-carrier protein] => 3-Oxotetradecanoyl-[acp]. Dodecanoyl-[acyl-carrier protein] + Malonyl-[acyl-carrier protein] <=> 3-Oxotetradecanoyl-[acp] + CO2 + Acyl-carrier protein (R04726, EC 2.3.1.179, 2.3.1.41). Catalysed by 3-oxoacyl-[acyl-carrier-protein] synthase I: fabB; 3-oxoacyl-[acyl-carrier-protein] synthase II: fabF.
(22) 3-Oxotetradecanoyl-[acp] <=> (3R)-3-Hydroxytetradecanoyl-[acyl-carrier protein]. (3R)-3-Hydroxytetradecanoyl-[acyl-carrier protein] + NADP+ <=> 3-Oxotetradecanoyl-[acp] + NADPH + H+ (R04566, EC 1.1.1.100). Catalysed by 3-oxoacyl-[acyl-carrier protein] reductase: RPE78_10535, RPE78_15305.
(23) (3R)-3-Hydroxytetradecanoyl-[acyl-carrier protein] <=> trans-Tetradec-2-enoyl-[acp]. (3R)-3-Hydroxytetradecanoyl-[acyl-carrier protein] <=> trans-Tetradec-2-enoyl-[acp] + H2O (R04568, EC 4.2.1.59). Catalysed by 3-hydroxyacyl-[acyl-carrier protein] dehydratase / trans-2-decenoyl-[acyl-carrier protein] isomerase: fabA; 3-hydroxyacyl-[acyl-carrier-protein] dehydratase: fabZ.
(24) trans-Tetradec-2-enoyl-[acp] <=> Tetradecanoyl-[acp]. Reaction R04966 or R04967.
(25) Tetradecanoyl-[acp] + Malonyl-[acyl-carrier protein] => 3-Oxohexadecanoyl-[acp]. Tetradecanoyl-[acp] + Malonyl-[acyl-carrier protein] <=> 3-Oxohexadecanoyl-[acp] + CO2 + Acyl-carrier protein (R04968, EC 2.3.1.179, 2.3.1.41). Catalysed by 3-oxoacyl-[acyl-carrier-protein] synthase I: fabB; 3-oxoacyl-[acyl-carrier-protein] synthase II: fabF.
(26) 3-Oxohexadecanoyl-[acp] <=> (3R)-3-Hydroxypalmitoyl-[acyl-carrier protein]. (3R)-3-Hydroxypalmitoyl-[acyl-carrier protein] + NADP+ <=> 3-Oxohexadecanoyl-[acp] + NADPH + H+ (R04543, EC 1.1.1.100). Catalysed by 3-oxoacyl-[acyl-carrier protein] reductase: RPE78_10535, RPE78_15305.
(27) (3R)-3-Hydroxypalmitoyl-[acyl-carrier protein] <=> trans-Hexadec-2-enoyl-[acp]. (3R)-3-Hydroxypalmitoyl-[acyl-carrier protein] <=> trans-Hexadec-2-enoyl-[acp] + H2O (R04544, EC 4.2.1.59). Catalysed by 3-hydroxyacyl-[acyl-carrier protein] dehydratase / trans-2-decenoyl-[acyl-carrier protein] isomerase: fabA; 3-hydroxyacyl-[acyl-carrier-protein] dehydratase: fabZ.
(28) trans-Hexadec-2-enoyl-[acp] <=> Hexadecanoyl-[acp]. Reaction R04969 or R04970.

[Further reactions]
- Acetyl-CoA <=> Malonyl-CoA. ATP + Acetyl-CoA + HCO3- <=> ADP + Orthophosphate + Malonyl-CoA (R00742, EC 6.4.1.2). Catalysed by acetyl-CoA carboxylase carboxyl transferase subunit alpha: RPE78_05400; acetyl-CoA carboxylase carboxyl transferase subunit beta: accD (RPE78_06410).
- Malonyl-CoA => Malonyl-[acyl-carrier protein]. Malonyl-CoA + Acyl-carrier protein <=> CoA + Malonyl-[acyl-carrier protein] (R01626, EC 2.3.1.39). Catalysed by [acyl-carrier-protein] S-malonyltransferase: fabD (RPE78_13650).
- Acyl-[acyl-carrier protein] + Malonyl-[acyl-carrier protein] => 3-Oxoacyl-[acyl-carrier protein]. Acyl-[acyl-carrier protein] + Malonyl-[acyl-carrier protein] <=> 3-Oxoacyl-[acyl-carrier protein] + CO2 + Acyl-carrier protein (R02768, EC 2.3.1.179, 2.3.1.41). Catalysed by 3-oxoacyl-[acyl-carrier-protein] synthase I: fabB; 3-oxoacyl-[acyl-carrier-protein] synthase II: fabF.
- 3-Oxoacyl-[acyl-carrier protein] <=> (3R)-3-Hydroxyacyl-[acyl-carrier protein]. (3R)-3-Hydroxyacyl-[acyl-carrier protein] + NADP+ <=> 3-Oxoacyl-[acyl-carrier protein] + NADPH + H+ (R02767, EC 1.1.1.100). Catalysed by 3-oxoacyl-[acyl-carrier protein] reductase: RPE78_10535, RPE78_15305.
- (3R)-3-Hydroxyacyl-[acyl-carrier protein] <=> trans-2,3-Dehydroacyl-[acyl-carrier protein]. (3R)-3-Hydroxyacyl-[acyl-carrier protein] <=> trans-2,3-Dehydroacyl-[acyl-carrier protein] + H2O (R10208, EC 4.2.1.59). Catalysed by 3-hydroxyacyl-[acyl-carrier protein] dehydratase / trans-2-decenoyl-[acyl-carrier protein] isomerase: fabA; 3-hydroxyacyl-[acyl-carrier-protein] dehydratase: fabZ.
- Hexadecanoyl-[acp] + Malonyl-[acyl-carrier protein] => 3-Oxostearoyl-[acp]. Hexadecanoyl-[acp] + Malonyl-[acyl-carrier protein] <=> 3-Oxostearoyl-[acp] + Acyl-carrier protein + CO2 (R07762, EC 2.3.1.179, 2.3.1.41). Catalysed by 3-oxoacyl-[acyl-carrier-protein] synthase I: fabB; 3-oxoacyl-[acyl-carrier-protein] synthase II: fabF.
- 3-Oxostearoyl-[acp] <=> (3R)-3-Hydroxyoctadecanoyl-[acyl-carrier protein]. 3-Oxostearoyl-[acp] + NADPH + H+ <=> (3R)-3-Hydroxyoctadecanoyl-[acyl-carrier protein] + NADP+ (R07763, EC 1.1.1.100). Catalysed by 3-oxoacyl-[acyl-carrier protein] reductase: RPE78_10535, RPE78_15305.
- (3R)-3-Hydroxyoctadecanoyl-[acyl-carrier protein] <=> (2E)-Octadecenoyl-[acp]. (3R)-3-Hydroxyoctadecanoyl-[acyl-carrier protein] <=> (2E)-Octadecenoyl-[acp] + H2O (R07764, EC 2.3.1.-, 4.2.1.-). Catalysed by 3-hydroxyacyl-[acyl-carrier-protein] dehydratase: fabZ.
- trans-Dec-2-enoyl-[acp] <=> cis-Dec-3-enoyl-[acp] (R07639, EC 5.3.3.14). Catalysed by 3-hydroxyacyl-[acyl-carrier protein] dehydratase / trans-2-decenoyl-[acyl-carrier protein] isomerase: fabA.

The pathway described above: Fatty acid biosynthesis - Thioclava litoralis
KEGG pathway tlb00061
Class: Metabolism > Lipid metabolism

[Modules complete in this genome]
- Fatty acid biosynthesis, elongation (M00083)
